RNA polymerase - Sinorhizobium sojae
KEGG pathway esj03020
Organism: Sinorhizobium sojae (Prokaryotes > Bacteria > Alphaproteobacteria > Sinorhizobium)
The steps and any description are KEGG's general ones. This genome's genes are matched to them by orthology.
Class: Genetic Information Processing > Transcription

## Genes
SJ05684_c11660: DNA-directed RNA polymerase beta subunit [K03043; EC 2.7.7.6]
SJ05684_c11670: DNA-directed RNA polymerase beta' subunit [K03046; EC 2.7.7.6]
SJ05684_c11980: DNA-directed RNA polymerase alpha subunit [K03040; EC 2.7.7.6]
SJ05684_c07080: DNA-directed RNA polymerase omega subunit [K03060; EC 2.7.7.6]
